Organism: Poseidonibacter parvus. Proteins placed by automatic annotation (unreviewed entries).

Sub-pathway: AMP from ADP
Step 1 of 1: adenylate kinase (EC 2.7.4.3). Genes: adk (LPB137_04660, A0A1P8KKW6), adk (LPB137_06600, A0A1P8KLU9)
  AMP + ATP = 2 ADP [RHEA:12973]

Sub-pathway: AMP from adenine
Step 1 of 1: adenine phosphoribosyltransferase (EC 2.4.2.7). Genes: apt (LPB137_04315, A0A1P8KKP1)
  AMP + diphosphate = 5-phospho-alpha-D-ribose 1-diphosphate + adenine [RHEA:16609]

Pathway: AMP biosynthesis via salvage pathway (purine metabolism) in Poseidonibacter parvus.
